Oxidative phosphorylation in Corynebacterium glyciniphilum AJ 3170

Class: Energy metabolism. Proteins placed by automatic annotation (unreviewed entries).

Member: cytochrome-c oxidase (EC 7.1.1.9). Genes: ctaD2 (CGLY_02595, X5DQM3), ctaD3 (CGLY_12385, X5DWD3), ctaD1 (CGLY_01260, X5E5F2)
  4 Fe(II)-[cytochrome c] + O2 + 8 H(+)(in) = 4 Fe(III)-[cytochrome c] + 2 H2O + 4 H(+)(out) [RHEA:11436]
